Acetyl-CoA biosynthesis in Paucidesulfovibrio gracilis DSM 16080

Class: Metabolic intermediate biosynthesis. Proteins placed by automatic annotation (unreviewed entries).

Sub-pathway: acetyl-CoA from acetate
Step 1 of 2: acetate kinase (EC 2.7.2.1). Genes: ackA (SAMN02745704_02625, A0A1T4XZR1)
  acetate + ATP = acetyl phosphate + ADP [RHEA:11352]
Step 2 of 2: phosphate acetyltransferase (EC 2.3.1.8). Genes: SAMN02745704_02624 (A0A1T4XZK1)
  acetyl-CoA + phosphate = acetyl phosphate + CoA [RHEA:19521]
